Inositol phosphate metabolism in Bacteroides fluxus YIT 12057
Subsystem of AGORA2 Bacteroides fluxus YIT 12057, a genome-scale metabolic model of Bacteroides fluxus YIT 12057, version 2.01. It holds 4 reactions and 2 genes.

1. Myo-inositol-1-phosphate isomerase, EC 5.5.1.4
   1D-myo-inositol 1-phosphate(2-) <-> D-Glucose 6-phosphate  (cytosol)
   Genes: g.3281.peg.3032

2. Myo-Inositol 1-Phosphatase, EC 3.1.3.25
   H2O + 1D-myo-inositol 1-phosphate(2-) -> myo-inositol + phosphate  (cytosol)
   Genes: g.3281.peg.1473

3. Myo-Inositol 3-Phosphatase, EC 3.1.3.25
   H2O + 1D-myo-inositol 3-phosphate(2-) -> myo-inositol + phosphate  (cytosol)
   Genes: g.3281.peg.1473

4. Myo-Inositol 4-Phosphatase, EC 3.1.3.25
   H2O + 1D-myo-inositol 4-phosphate(2-) -> myo-inositol + phosphate  (cytosol)
   Genes: g.3281.peg.1473

Genes: g.3281.peg.3032, g.3281.peg.1473